Pathway: Ribosome - Pectobacterium sinaloense
KEGG pathway psia03010
Organism: Pectobacterium sinaloense (Prokaryotes > Bacteria > Enterobacteria > Pectobacterium)
Derived from the reference map by orthology, which does not show that the pathway is active here.
Only part of this genome's gene assignments is listed here.
Class: Genetic Information Processing > Translation

[Genes]
  rplK (ACSJGL_16865): large subunit ribosomal protein L11 [K02867]
  rplN (ACSJGL_20515): large subunit ribosomal protein L14 [K02874]
  rplP (ACSJGL_20500): large subunit ribosomal protein L16 [K02878]
  rplR (ACSJGL_20545): large subunit ribosomal protein L18 [K02881]
  rplW (ACSJGL_20475): large subunit ribosomal protein L23 [K02892]
  rplX (ACSJGL_20520): large subunit ribosomal protein L24 [K02895]
  rplY (ACSJGL_10465): large subunit ribosomal protein L25 [K02897]
  rpmB (ACSJGL_17290): large subunit ribosomal protein L28 [K02902]
  rplC (ACSJGL_20465): large subunit ribosomal protein L3 [K02906]
  rpmG (ACSJGL_17285): large subunit ribosomal protein L33 [K02913]
  ykgO (ACSJGL_12960): large subunit ribosomal protein L36 [K02919]
  rpmJ (ACSJGL_20570): large subunit ribosomal protein L36 [K02919]
  rplI (ACSJGL_01575): large subunit ribosomal protein L9 [K02939]
  rpsA (ACSJGL_10000): small subunit ribosomal protein S1 [K02945]
  rpsL (ACSJGL_20430): small subunit ribosomal protein S12 [K02950]
  rpsN (ACSJGL_20530): small subunit ribosomal protein S14 [K02954]
  rpsS (ACSJGL_20485): small subunit ribosomal protein S19 [K02965]
  rpsB (ACSJGL_13510): small subunit ribosomal protein S2 [K02967]
  rpsF (ACSJGL_01560): small subunit ribosomal protein S6 [K02990]
  rpsG (ACSJGL_20435): small subunit ribosomal protein S7 [K02992]
  rpsH (ACSJGL_20535): small subunit ribosomal protein S8 [K02994]
  rpsI (ACSJGL_16415): small subunit ribosomal protein S9 [K02996]
